Organism: Marchantia polymorpha
Source: MapMan bin assignment (MapMan store resource 538)

Genes assigned to this bin (1):
- mapoly0001s0233

MapMan bin: Solute transport > carrier-mediated transport > choline transporter (CHER/CTL1)
Identifier: 24.2.25
Parent bin: Solute transport > carrier-mediated transport
